Glycine and Serine Metabolism in Moorella mulderi DSM 14980
Subsystem of EMBL GEMs Moorella mulderi DSM 14980, a genome-scale metabolic model of Moorella mulderi DSM 14980. It holds 6 reactions and 7 genes.
The model file names no subsystems; reactions are grouped by the subsystem or pathway that their identifiers have in BiGG, VMH, KEGG or MetaCyc, so a group may be only a fragment of its pathway.

1. Alanine glyoxylate aminotransferase  irreversible, EC 2.6.1.44
   L-Alanine + Glyoxylate ⇌ Glycine + Pyruvate  (cytosol)
   Genes: WP_062281009.1

2. Glycine hydroxymethyltransferase, reversible, EC 2.1.2.1
   L-Serine + 5,6,7,8-Tetrahydrofolate ⇌ Glycine + H2O + 5,10-Methylenetetrahydrofolate  (cytosol)
   Genes: WP_062280700.1

3. Glycerate kinase, EC 2.7.1.31
   ATP + (R)-Glycerate → D-Glycerate 2-phosphate + ADP + H+  (cytosol)
   Genes: WP_062284671.1

4. Phosphoglycerate dehydrogenase, EC 1.1.1.95
   3-Phospho-D-glycerate + NAD+ → 3-Phosphohydroxypyruvate + H+ + NADH  (cytosol)
   Genes: WP_062281012.1 or WP_062284533.1 or WP_084785710.1

5. Phosphoserine transaminase, EC 2.6.1.52
   3-Phosphohydroxypyruvate + L-Glutamate → 2-Oxoglutarate + O-Phospho-L-serine  (cytosol)

6. Phosphoserine phosphatase (L-serine), EC 3.1.3.3
   H2O + O-Phospho-L-serine → Phosphate + L-Serine  (cytosol)
   Genes: WP_062281736.1